Glycosphingolipid biosynthesis - ganglio series - Ailuropoda melanoleuca (giant panda)
KEGG pathway aml00604
Organism: Ailuropoda melanoleuca (giant panda) (Eukaryotes > Animals > Mammals > Carnivora)
Projected from a reference pathway through KEGG orthologs, so not all of it need apply to this organism.
Class: Metabolism > Glycan biosynthesis and metabolism

Glycosphingolipid biosynthesis, ganglio series, LacCer => GT3 (module M00069, complete in this genome)
Step 1: Lactosylceramide => GM3. CMP-N-acetylneuraminate + Lactosylceramide <=> CMP + GM3 (R05937, EC 2.4.3.9). Catalysed by lactosylceramide alpha-2,3-sialyltransferase (sialyltransferase 9): ST3GAL5 (100469790).
Step 2: GM3 => GD3. CMP-N-acetylneuraminate + GM3 <=> CMP + GD3 (R05940, EC 2.4.3.8). Catalysed by alpha-N-acetylneuraminate alpha-2,8-sialyltransferase (sialyltransferase 8A): ST8SIA1 (100464397).
Step 3: GD3 => GT3. CMP-N-acetylneuraminate + GD3 <=> CMP + GT3 (R05947, EC 2.4.3.8). Catalysed by alpha-N-acetyl-neuraminate alpha-2,8-sialyltransferase (sialyltransferase 8E): ST8SIA5 (100465902); alpha-N-acetylneuraminate alpha-2,8-sialyltransferase (sialyltransferase 8A): ST8SIA1.

Further reactions
  Lactosylceramide => GA2. UDP-N-acetyl-D-galactosamine + Lactosylceramide <=> UDP + GA2 (R05938, EC 2.4.1.92). Catalysed by (N-Acetylneuraminyl)-galactosylglucosylceramide N-acetylgalactosaminyltransferase: B4GALNT1 (100466312).
  GA2 => Asialo-GM1. UDP-D-galactose + GA2 <=> UDP + Asialo-GM1 (R05956, EC 2.4.1.62). Catalysed by ganglioside galactosyltransferase: B3GALT4 (100474436).
  Asialo-GM1 => GM1b. CMP-N-acetylneuraminate + Asialo-GM1 <=> CMP + GM1b (R05957, EC 2.4.3.2). Catalysed by beta-galactoside alpha-2,3-sialyltransferase (sialyltransferase 4A): ST3GAL1 (100467054); beta-galactoside alpha-2,3-sialyltransferase (sialyltransferase 4B): ST3GAL2 (100481599).
  GM1b => GD1c. CMP-N-acetylneuraminate + GM1b <=> CMP + GD1c (R05958). Catalysed by alpha-N-acetyl-neuraminate alpha-2,8-sialyltransferase (sialyltransferase 8E): ST8SIA5.
  GM1b => GD1a. CMP-N-acetylneuraminate + GM1b <=> CMP + GD1a (R05959, EC 2.4.3.7). Catalysed by N-acetylgalactosaminide alpha-2,6-sialyltransferase (sialyltransferase 7C): ST6GALNAC3 (100481578); N-acetylgalactosaminide alpha-2,6-sialyltransferase (sialyltransferase 7D): ST6GALNAC4 (100480565); N-acetylgalactosaminide alpha-2,6-sialyltransferase (sialyltransferase 7E): ST6GALNAC5 (100476570); N-acetylgalactosaminide alpha-2,6-sialyltransferase (sialyltransferase 7F): ST6GALNAC6 (100468401).
  GM3 => GM2. UDP-N-acetyl-D-galactosamine + GM3 <=> UDP + GM2 (R05939, EC 2.4.1.92). Catalysed by (N-Acetylneuraminyl)-galactosylglucosylceramide N-acetylgalactosaminyltransferase: B4GALNT1.
  GM2 => GM1. UDP-D-galactose + GM2 <=> UDP + GM1 (R05941, EC 2.4.1.62). Catalysed by ganglioside galactosyltransferase: B3GALT4.
  GM1 => GD1a. CMP-N-acetylneuraminate + GM1 <=> CMP + GD1a (R05942, EC 2.4.3.2). Catalysed by beta-galactoside alpha-2,3-sialyltransferase (sialyltransferase 4A): ST3GAL1; beta-galactoside alpha-2,3-sialyltransferase (sialyltransferase 4B): ST3GAL2.
  GD1a => GT1a. CMP-N-acetylneuraminate + GD1a <=> CMP + GT1a (R05943, EC 2.4.3.-). Catalysed by alpha-N-acetyl-neuraminate alpha-2,8-sialyltransferase (sialyltransferase 8E): ST8SIA5.
  GD1a => GT1aalpha. CMP-N-acetylneuraminate + GD1a <=> CMP + GT1aalpha (R05945). Catalysed by N-acetylgalactosaminide alpha-2,6-sialyltransferase (sialyltransferase 7F): ST6GALNAC6.
  GM1 => GM2. GM1 + H2O <=> GM2 + D-Galactose (R06010, EC 3.2.1.23). Catalysed by beta-galactosidase: GLB1 (100474542).
  GM2 => GM3. GM2 + H2O <=> GM3 + N-Acetyl-D-galactosamine (R06004, EC 3.2.1.52). Catalysed by hexosaminidase: HEXA (100474638), HEXB (100465984).
  GD3 => GD2. UDP-N-acetyl-D-galactosamine + GD3 <=> UDP + GD2 (R05946, EC 2.4.1.92). Catalysed by (N-Acetylneuraminyl)-galactosylglucosylceramide N-acetylgalactosaminyltransferase: B4GALNT1.
  GD2 => GD1b. UDP-D-galactose + GD2 <=> UDP + GD1b (R05948, EC 2.4.1.62). Catalysed by ganglioside galactosyltransferase: B3GALT4.
  GD1b => GT1b. CMP-N-acetylneuraminate + GD1b <=> CMP + GT1b (R05949, EC 2.4.3.2). Catalysed by beta-galactoside alpha-2,3-sialyltransferase (sialyltransferase 4A): ST3GAL1; beta-galactoside alpha-2,3-sialyltransferase (sialyltransferase 4B): ST3GAL2.
  GT1b => GQ1b. CMP-N-acetylneuraminate + GT1b <=> CMP + GQ1b (R05950, EC 2.4.99.-). Catalysed by alpha-N-acetyl-neuraminate alpha-2,8-sialyltransferase (sialyltransferase 8E): ST8SIA5.
  GT1b => GQ1balpha. CMP-N-acetylneuraminate + GT1b <=> CMP + GQ1balpha (R05951). Catalysed by N-acetylgalactosaminide alpha-2,6-sialyltransferase (sialyltransferase 7F): ST6GALNAC6.
  GT3 => GT2. UDP-N-acetyl-D-galactosamine + GT3 <=> UDP + GT2 (R05952, EC 2.4.1.92). Catalysed by (N-Acetylneuraminyl)-galactosylglucosylceramide N-acetylgalactosaminyltransferase: B4GALNT1.
  GT2 => GT1c. UDP-D-galactose + GT2 <=> UDP + GT1c (R05953, EC 2.4.1.62). Catalysed by ganglioside galactosyltransferase: B3GALT4.

Other genes on the map
  SLC33A1 (100467262): solute carrier family 33 (acetyl-CoA transporter), member 1 [K03372; EC 2.3.1.-]

Compounds on the reference map, across all species
Lactosylceramide; GM3; GM2; GM1; GD1a; GT1a; GD3; GD2; GD1b; GT1b; GQ1b; GT3; GT2; GT1c; GQ1c; GP1c; GA2; Asialo-GM1; GM1b; GD1c; GD1a; GT1aalpha; GQ1balpha; GM2alpha; GM1alpha; GD1beta; Fucosyl-GM1; N-Acetylgalactosaminyl GM1b; N-Acetylgalactosaminyl GD1a; 9-O-Acetylated GD3; 9-O-Acetylated GT3

Modules complete in this genome
  Glycosphingolipid biosynthesis, ganglio series, LacCer => GT3 (M00069)
